Organism: Harpegnathos saltator. Proteins placed by automatic annotation (unreviewed entries).

Member: L-serine-phosphatidylethanolamine phosphatidyltransferase (EC 2.7.8.29). Genes: EAI_14983 (E2C2R9)
  a 1,2-diacyl-sn-glycero-3-phosphoethanolamine + L-serine = a 1,2-diacyl-sn-glycero-3-phospho-L-serine + ethanolamine [RHEA:27606]

Pathway: phosphatidylserine biosynthesis (phospholipid metabolism) in Harpegnathos saltator.
